Organism: Anthoceros agrestis
Source: MapMan bin assignment (PLAZA 5.0)

Component (2):
AagrBONN_evm.TU.Sc2ySwM_117.1826, AagrBONN_evm.TU.Sc2ySwM_344.5114

MapMan bin: External stimuli response > pathogen > pattern-triggered immunity (PTI) network > fungal elicitor response > CERK1-LYK5 chitin receptor complex
Identifier: 26.9.1.2.1
Parent bin: External stimuli response > pathogen > pattern-triggered immunity (PTI) network > fungal elicitor response
Child terms with annotated genes: External stimuli response > pathogen > pattern-triggered immunity (PTI) network > fungal elicitor response > CERK1-LYK5 chitin receptor complex > component CERK1 (2)
